# Streptomycin biosynthesis - Pseudanabaenococcus habilitatus
KEGG pathway synp00521
Organism: Pseudanabaenococcus habilitatus (Prokaryotes > Bacteria > Cyanobacteriota > Pseudanabaenococcus)
The steps and any description are KEGG's general ones. This genome's genes are matched to them by orthology.
Class: Metabolism > Biosynthesis of other secondary metabolites

Streptomycin is an aminocyclitol-aminoglycoside antibiotic produced by Streptomyces griseus. Streptomycin consists of aminocyclitol (streptidine), 6-deoxyhexose (streptose), and N-methyl-L-glucosamine moieties, which are formed by independent biosynthetic pathways. All of the moieties are derived from D-glucose. The streptidine moiety is synthesized via myo-inositol, which is then oxidized at C-1 and transaminated to give scyllo-inosamine. After phosphorylation, the compound is transamidinated by arginine. The same procedure is repeated at the C-3 position. The streptose moiety is made from D-glucose via a dTDP-glucose pathway. The exact biosynthetic route for the N-methyl-L-glucosamine moiety is unknown, though the biosynthetic gene cluster have been proposed.

## Reactions
* dTDP-glucose => dTDP-4-oxo-6-deoxy-D-glucose. dTDP-glucose <=> dTDP-4-oxo-6-deoxy-D-glucose + H2O (R06513, EC 4.2.1.46). Catalysed by dTDP-glucose 4,6-dehydratase: Syn7502_02135.
* 1D-myo-Inositol 3-phosphate => myo-Inositol. 1D-myo-Inositol 3-phosphate + H2O <=> myo-Inositol + Orthophosphate (R01187, EC 3.1.3.25). Catalysed by myo-inositol-1(or 4)-monophosphatase: Syn7502_01284.
* D-Glucose => D-Glucose 6-phosphate. ATP + D-Glucose <=> ADP + D-Glucose 6-phosphate (R00299, EC 2.7.1.2). Catalysed by glucokinase: Syn7502_02651.
